One subsystem of KBase model GCF_001605965.1, a genome-scale metabolic model of Pseudomonas koreensis: 7 reactions and 5 genes.
The model file names no subsystems; reactions are grouped by the subsystem or pathway that their identifiers have in BiGG, VMH, KEGG or MetaCyc, so a group may be only a fragment of its pathway.

- NADP + 5-Methyltetrahydrofolate <-> NADPH + H+ + 5-10-Methylenetetrahydrofolate in the cytosol. 5-methyltetrahydrofolate:NADP+ oxidoreductase (EC 1.5.1.20), encoded by AYO71_RS02120.
- NADP + 5-10-Methylenetetrahydrofolate <-> NADPH + 5-10-Methenyltetrahydrofolate in the cytosol. 5,10-methylenetetrahydrofolate:NADP+ oxidoreductase (EC 1.5.1.5), encoded by AYO71_RS20045.
- H2O + 5-10-Methenyltetrahydrofolate <-> H+ + 10-Formyltetrahydrofolate in the cytosol. 5,10-Methenyltetrahydrofolate 5-hydrolase(decyclizing) (EC 3.5.4.9), encoded by AYO71_RS20045.
- NAD + 5-Methyltetrahydrofolate <-> NADH + H+ + 5-10-Methylenetetrahydrofolate in the cytosol. 5-methyltetrahydrofolate:NAD+ oxidoreductase (EC 1.5.1.20), encoded by AYO71_RS02120.
- ATP + 5-Formyltetrahydrofolate -> ADP + Phosphate + 5-10-Methenyltetrahydrofolate in the cytosol. 5-Formyltetrahydrofolate cyclo-ligase (ADP-forming) (EC 6.3.3.2), encoded by AYO71_RS01355.
- NADP + Tetrahydrofolate <-> NADPH + H+ + Dihydrofolate in the cytosol. 5,6,7,8-Tetrahydrofolate:NADP+ oxidoreductase (EC 1.5.1.3), encoded by AYO71_RS07245 or AYO71_RS01715.
- NADP + Dihydrofolate <-> NADPH + H+ + Folate in the cytosol. Dihydrofolate:NADP+ oxidoreductase (EC 1.5.1.3), encoded by AYO71_RS07245 or AYO71_RS01715.

Subsystem: One carbon pool by folate